Organism: Marchantia polymorpha
Source: MapMan bin assignment (PLAZA 5.0)

Pre-60S nuclear assembly (18):
Mapoly0082s0085, Mapoly0001s0132, Mapoly0212s0005, Mapoly0003s0009, Mapoly0059s0023, Mapoly0030s0053, Mapoly0122s0018, Mapoly0036s0028, Mapoly0132s0039, Mapoly0056s0118, Mapoly0098s0050, Mapoly0140s0011, Mapoly0043s0113, Mapoly0097s0041, Mapoly0079s0016, Mapoly0009s0044, Mapoly0138s0023, Mapoly0025s0073

Pre-60S nuclear export (8):
Mapoly0151s0030, Mapoly0001s0039, Mapoly0067s0022, Mapoly0061s0134, Mapoly0185s0018, Mapoly0001s0281, Mapoly0015s0017, Mapoly0033s0024

60S cytoplasmic maturation (8):
Mapoly0001s0181, Mapoly0003s0227, Mapoly0020s0123, Mapoly0034s0108, Mapoly0045s0113, Mapoly0085s0044, Mapoly0090s0083, Mapoly0095s0055

MapMan bin: Protein biosynthesis > ribosome biogenesis > large ribosomal subunit (LSU) > LSU processome
Identifier: 17.1.2.2
Parent bin: Protein biosynthesis > ribosome biogenesis > large ribosomal subunit (LSU)
Child terms with annotated genes: Protein biosynthesis > ribosome biogenesis > large ribosomal subunit (LSU) > LSU processome > pre-60S ribosomal subunit nuclear assembly (18); Protein biosynthesis > ribosome biogenesis > large ribosomal subunit (LSU) > LSU processome > pre-60S ribosomal subunit nuclear export (8); Protein biosynthesis > ribosome biogenesis > large ribosomal subunit (LSU) > LSU processome > 60S ribosomal subunit cytoplasmic maturation (8)
